Carbohydrate-active enzymes of one genome, by CAZy family (locus or protein name [GenBank protein]).
Glycoside Hydrolases (GH) in 47 proteins; GlycosylTransferases (GT) in 36 proteins; Carbohydrate Esterases (CE) in 4 proteins; Auxiliary Activitys (AA) in 1 proteins; Carbohydrate-Binding Modules (CBM) in 19 proteins

GH1 (1): NUITMVA1_22060 [BDC82263.1]
GH2 (2): NUITMVA1_02070 (LacZ) [BDC80264.1]; NUITMVA1_44080 [BDC84465.1]
GH3 (2): NUITMVA1_18710 [BDC81928.1]; NUITMVA1_22130 [BDC82270.1]
GH4 (1): NUITMVA1_44930 [BDC84550.1]
GH9 (1): NUITMVA1_14080 [BDC81465.1]
GH13 (6): NUITMVA1_41200 [BDC84177.1]; NUITMVA1_05470 (TreC) [BDC80604.1]; NUITMVA1_13420 [BDC81399.1]; NUITMVA1_33830 (MalS) [BDC83440.1]; NUITMVA1_32950 [BDC83352.1]; NUITMVA1_37660 [BDC83823.1]
GH18+CBM5+CBM5 (1): NUITMVA1_36280 [BDC83685.1]
GH19+CBM5 (1): NUITMVA1_24910 [BDC82548.1]
GH20 (2): NUITMVA1_30520 [BDC83109.1]; NUITMVA1_14060 [BDC81463.1]
GH23 (7): NUITMVA1_36520 [BDC83709.1]; NUITMVA1_30220 (SlT) [BDC83079.1]; NUITMVA1_42540 [BDC84311.1]; NUITMVA1_25690 [BDC82626.1]; NUITMVA1_05760 [BDC80633.1]; NUITMVA1_32960 [BDC83353.1]; NUITMVA1_28000 (MltF) [BDC82857.1]
GH23+CBM50+CBM50+CBM50 (1): NUITMVA1_30160 [BDC83073.1]
GH32 (1): NUITMVA1_15440 [BDC81601.1]
GH36 (2): NUITMVA1_26840 [BDC82741.1]; NUITMVA1_37980 [BDC83855.1]
GH63 (1): NUITMVA1_13900 [BDC81447.1]
GH73 (1): NUITMVA1_16720 (FlgJ) [BDC81729.1]
GH77 (1): NUITMVA1_08420 (MalQ) [BDC80899.1]
GH84 (1): NUITMVA1_31110 [BDC83168.1]
GH102 (1): NUITMVA1_24630 (MltA) [BDC82520.1]
GH103 (3): NUITMVA1_30380 (Mltβ-1) [BDC83095.1]; NUITMVA1_22470 [BDC82304.1]; NUITMVA1_12530 (Mltβ-2) [BDC81310.1]
GH104 (1): NUITMVA1_07360 [BDC80793.1]
GHnc (3): NUITMVA1_39050 [BDC83962.1]; NUITMVA1_39950 [BDC84052.1]; NUITMVA1_23760 [BDC82433.1]
GT1 (2): NUITMVA1_37200 [BDC83777.1]; NUITMVA1_12320 [BDC81289.1]
GT2 (6): NUITMVA1_11210 [BDC81178.1]; NUITMVA1_01430 [BDC80200.1]; NUITMVA1_36120 (ArnC) [BDC83669.1]; NUITMVA1_01420 [BDC80199.1]; NUITMVA1_44390 [BDC84496.1]; NUITMVA1_33800 [BDC83437.1]
GT4 (4): NUITMVA1_16190 [BDC81676.1]; NUITMVA1_01540 [BDC80211.1]; NUITMVA1_16230 [BDC81680.1]; NUITMVA1_28890 [BDC82946.1]
GT4+CE4 (1): NUITMVA1_00850 [BDC80142.1]
GT5 (1): NUITMVA1_05610 (GlgA) [BDC80618.1]
GT9 (5): NUITMVA1_00890 [BDC80146.1]; NUITMVA1_00900 [BDC80147.1]; NUITMVA1_44380 (RfaF) [BDC84495.1]; NUITMVA1_44400 [BDC84497.1]; NUITMVA1_00370 [BDC80094.1]
GT19 (1): NUITMVA1_34120 (LpxB) [BDC83469.1]
GT25 (1): NUITMVA1_00870 [BDC80144.1]
GT28 (1): NUITMVA1_04900 (MurG) [BDC80547.1]
GT30 (1): NUITMVA1_44370 (WaaA) [BDC84494.1]
GT35 (1): NUITMVA1_25500 [BDC82607.1]
GT51 (4): NUITMVA1_22410 (MtgA) [BDC82298.1]; NUITMVA1_09370 (MrcB) [BDC80994.1]; NUITMVA1_28730 (PbpC) [BDC82930.1]; NUITMVA1_13140 (MrcA) [BDC81371.1]
GT83 (1): NUITMVA1_36170 (ArnT) [BDC83674.1]
GT104 (1): NUITMVA1_12830 [BDC81340.1]
GT107+GT107 (1): NUITMVA1_28920 (Lipa_2) [BDC82949.1]
GT119 (2): NUITMVA1_04890 (FtsW) [BDC80546.1]; NUITMVA1_12540 (MrdB) [BDC81311.1]
GT121 (1): NUITMVA1_00860 [BDC80143.1]
GTnc (2): NUITMVA1_33820 [BDC83439.1]; NUITMVA1_01340 [BDC80191.1]
CE9 (2): NUITMVA1_30560 (Nagα-2) [BDC83113.1]; NUITMVA1_37960 (Nagα-1) [BDC83853.1]
CE11 (1): NUITMVA1_04950 (LpxC) (fragment) [BDC80552.1]
AA10+CBM73 (1): NUITMVA1_39990 [BDC84056.1]
CBM5+GH19+CBM73 (1): NUITMVA1_36260 [BDC83683.1]
CBM34+GH13 (1): NUITMVA1_01600 [BDC80217.1]
CBM41+CBM48+GH13 (1): NUITMVA1_39790 [BDC84036.1]
CBM48+GH13 (3): NUITMVA1_08430 (GlgB) [BDC80900.1]; NUITMVA1_25150 (Glgx-1) [BDC82572.1]; NUITMVA1_08440 (Glgx-2) [BDC80901.1]
CBM50 (2): NUITMVA1_36860 [BDC83743.1]; NUITMVA1_43550 [BDC84412.1]
CBM50+CBM50 (1): NUITMVA1_37730 (NlpD) [BDC83830.1]
CBM73+GH18+CBM5 (1): NUITMVA1_10720 [BDC81129.1]
CBMnc (2): NUITMVA1_00240 [BDC80081.1]; NUITMVA1_39350 [BDC83992.1]

The entry described above is Aeromonas hydrophila NUITM-VA1.